Histidine metabolism - Psychrobacillus sp. AK 1817
KEGG pathway psyh00340
Organism: Psychrobacillus sp. AK 1817 (Prokaryotes > Bacteria > Bacilli > Psychrobacillus)
Derived from the reference map by orthology, which does not show that the pathway is active here.
Class: Metabolism > Amino acid metabolism

## Histidine biosynthesis, PRPP => histidine (module M00026, complete in this genome)
Step 1: 5-Phospho-alpha-D-ribose 1-diphosphate <=> 1-(5-Phospho-D-ribosyl)-ATP. 1-(5-Phospho-D-ribosyl)-ATP + Diphosphate <=> ATP + 5-Phospho-alpha-D-ribose 1-diphosphate (R01071, EC 2.4.2.17). Catalysed by ATP phosphoribosyltransferase: D0S48_18030.
Step 2: 1-(5-Phospho-D-ribosyl)-ATP => Phosphoribosyl-AMP. 1-(5-Phospho-D-ribosyl)-ATP + H2O <=> Phosphoribosyl-AMP + Diphosphate (R04035, EC 3.6.1.31). Catalysed by phosphoribosyl-AMP cyclohydrolase / phosphoribosyl-ATP pyrophosphohydrolase: D0S48_18050.
Step 3: Phosphoribosyl-AMP => 5-(5-Phospho-D-ribosylaminoformimino)-1-(5-phosphoribosyl)-imidazole-4-carboxamide. Phosphoribosyl-AMP + H2O <=> 5-(5-Phospho-D-ribosylaminoformimino)-1-(5-phosphoribosyl)-imidazole-4-carboxamide (R04037, EC 3.5.4.19). Catalysed by phosphoribosyl-AMP cyclohydrolase / phosphoribosyl-ATP pyrophosphohydrolase: D0S48_18050.
Step 4: 5-(5-Phospho-D-ribosylaminoformimino)-1-(5-phosphoribosyl)-imidazole-4-carboxamide <=> N-(5'-Phospho-D-1'-ribulosylformimino)-5-amino-1-(5''-phospho-D-ribosyl)-4-imidazolecarboxamide (R04640, EC 5.3.1.16). Catalysed by phosphoribosylformimino-5-aminoimidazole carboxamide ribotide isomerase: hisA (D0S48_18045).
Step 5: N-(5'-Phospho-D-1'-ribulosylformimino)-5-amino-1-(5''-phospho-D-ribosyl)-4-imidazolecarboxamide => D-erythro-1-(Imidazol-4-yl)glycerol 3-phosphate. N-(5'-Phospho-D-1'-ribulosylformimino)-5-amino-1-(5''-phospho-D-ribosyl)-4-imidazolecarboxamide + L-Glutamine <=> D-erythro-1-(Imidazol-4-yl)glycerol 3-phosphate + 1-(5'-Phosphoribosyl)-5-amino-4-imidazolecarboxamide + L-Glutamate (R04558, EC 4.3.2.10). Catalysed by imidazole glycerol-phosphate synthase subunit HisF: hisF (D0S48_03330); imidazole glycerol-phosphate synthase subunit HisH: hisH (D0S48_03335).
Step 6: D-erythro-1-(Imidazol-4-yl)glycerol 3-phosphate => 3-(Imidazol-4-yl)-2-oxopropyl phosphate. D-erythro-1-(Imidazol-4-yl)glycerol 3-phosphate <=> 3-(Imidazol-4-yl)-2-oxopropyl phosphate + H2O (R03457, EC 4.2.1.19). Catalysed by imidazoleglycerol-phosphate dehydratase: hisB (D0S48_18040).
Step 7: 3-(Imidazol-4-yl)-2-oxopropyl phosphate <=> L-Histidinol phosphate. L-Histidinol phosphate + 2-Oxoglutarate <=> 3-(Imidazol-4-yl)-2-oxopropyl phosphate + L-Glutamate (R03243, EC 2.6.1.9). Catalysed by histidinol-phosphate aminotransferase: D0S48_03645.
Step 8: L-Histidinol phosphate => L-Histidinol. L-Histidinol phosphate + H2O <=> L-Histidinol + Orthophosphate (R03013, EC 3.1.3.15). Catalysed by histidinol-phosphatase (PHP family): hisJ (D0S48_19710).
Step 9: L-Histidinol => L-Histidinal. L-Histidinol + NAD+ <=> L-Histidinal + NADH + H+ (R03012, EC 1.1.1.23). Catalysed by histidinol dehydrogenase: hisD (D0S48_18035).
Step 10: L-Histidinal => L-Histidine. L-Histidinal + H2O + NAD+ <=> L-Histidine + NADH + H+ (R01163, EC 1.1.1.23). Catalysed by histidinol dehydrogenase: hisD.

## Histidine degradation, histidine => N-formiminoglutamate => glutamate (module M00045, complete in this genome)
Step 1: L-Histidine => Urocanate. L-Histidine <=> Urocanate + Ammonia (R01168, EC 4.3.1.3). Catalysed by histidine ammonia-lyase: hutH (D0S48_10310).
Step 2: Urocanate => 4-Imidazolone-5-propanoate. 4-Imidazolone-5-propanoate <=> Urocanate + H2O (R02914, EC 4.2.1.49). Catalysed by urocanate hydratase: D0S48_15670.
Step 3: 4-Imidazolone-5-propanoate => N-Formimino-L-glutamate. 4-Imidazolone-5-propanoate + H2O <=> N-Formimino-L-glutamate (R02288, EC 3.5.2.7). Catalysed by imidazolonepropionase: D0S48_15675.
Step 4: N-Formimino-L-glutamate => N-Formyl-L-glutamate. Reaction R02286. No gene is listed for this step.
Step 5: N-Formyl-L-glutamate => L-Glutamate. Reaction R00525. No gene is listed for this step.
  Alternative to steps 4-5: N-Formimino-L-glutamate => L-Glutamate. N-Formimino-L-glutamate + H2O <=> L-Glutamate + Formamide (R02285, EC 3.5.3.8). Catalysed by formiminoglutamase: D0S48_15680, hutG (D0S48_20445).

## Further reactions
  Imidazole-4-acetaldehyde => Imidazole-4-acetate. Imidazole-4-acetaldehyde + NAD+ + H2O <=> Imidazole-4-acetate + NADH + H+ (R04065, EC 1.2.1.3). Catalysed by aldehyde dehydrogenase (NAD+): D0S48_01800, D0S48_06620, D0S48_07765.

## Modules complete in this genome
  Histidine biosynthesis, PRPP => histidine (M00026)
  Histidine degradation, histidine => N-formiminoglutamate => glutamate (M00045)
